Phytoene biosynthesis in Mycolicibacterium poriferae

Class: Carotenoid biosynthesis. Proteins placed by automatic annotation (unreviewed entries).

Other members. Genes: MPOR_18250 (A0A6N4V8R1)
